MapMan bin: Solute transport > carrier-mediated transport > APC superfamily > AAAP family > amino acid transporter (LHT)
Species: Marchantia polymorpha
Database: MapMan bin assignment (PLAZA 5.0)
Identifier: 24.2.3.4.2
Parent bin: Solute transport > carrier-mediated transport > APC superfamily > AAAP family

Genes assigned to this bin (3):
- Mapoly0107s0041
- Mapoly0052s0005
- Mapoly0040s0055
